Protein translocation > nucleus > nucleocytoplasmic transport > Ran-activating protein (Ran-GAP)
Cardamine hirsuta, MapMan bin assignment (PLAZA 5.0)

Identifier: 23.5.1.4
Parent bin: Protein translocation > nucleus > nucleocytoplasmic transport

Genes assigned to this bin (2):
- CARHR173450
- CARHR193640
